Predicted complex ZNF12-ZNF253-ZNF324B-ZNF528 and others
Organism: Homo sapiens
Complex Portal accession: CPX-18335

Components:
ZNF253 (Zinc finger protein 253, UniProt O75346)
ZNF888 (Zinc finger protein 888, UniProt P0CJ79)
ZNF12 (Zinc finger protein 12, UniProt P17014)
ZNF528 (Zinc finger protein 528, UniProt Q3MIS6)
ZNF324B (Zinc finger protein 324B, UniProt Q6AW86)

hu.MAP: huMAP3_04866.1
Evidence: machine learning method evidence used in automatic assertion (ECO:0008004)